L-proline biosynthesis in Thermus parvatiensis

Class: Amino-acid biosynthesis. Proteins placed by automatic annotation (unreviewed entries).

Sub-pathway: L-glutamate 5-semialdehyde from L-glutamate
Step 1 of 2: glutamate 5-kinase (EC 2.7.2.11). Genes: proB (RLTM_11033, H7GIP2)
  L-glutamate + ATP = L-glutamyl 5-phosphate + ADP [RHEA:14877]
Step 2 of 2: glutamate-5-semialdehyde dehydrogenase (EC 1.2.1.41). Genes: proA (RLTM_11038, H7GIP3), proA (AV541_01130, A0A0X8D6Z8)
  L-glutamate 5-semialdehyde + phosphate + NADP(+) = L-glutamyl 5-phosphate + NADPH + H(+) [RHEA:19541]

Sub-pathway: L-proline from L-glutamate 5-semialdehyde
Step 1 of 1: pyrroline-5-carboxylate reductase (EC 1.5.1.2). Genes: proC (RLTM_00715, H7GDP5)
  L-proline + NAD(+) = (S)-1-pyrroline-5-carboxylate + NADH + 2 H(+) [RHEA:14105]
  L-proline + NADP(+) = (S)-1-pyrroline-5-carboxylate + NADPH + 2 H(+) [RHEA:14109]

Not placed at a step:
Other members. Genes: proB (AV541_01135, A0A0X8D8V7)
